Protein neddylation in Hemisphaericaspora subhashii

Class: Protein modification. Proteins placed by automatic annotation (unreviewed entries).

Other members. Genes: J8A68_003989 (A0A8J5QI20)
